methylerythritol phosphate pathway I

Organism: Arabidopsis thaliana Ler
Source: LerCyc enzyme list, placed on PMN pathways by enzyme name (computationally predicted pathway/genome database)

Identifier: NONMEVIPP-PWY
Synonyms: nonmevalonate isopentenyl diphosphate biosynthesis; methylerythritol phosphate degradation; MEP degradation; deoxyxylulose phosphate pathway; DOXP pathway; Rohmer pathway; isopentenyl diphosphate biosynthesis -- mevalonate-independent; nonmevalonate isoprenoid pathway; MEP pathway
Pathway class: Methylerythritol Phosphate Pathways
Part of: superpathway of geranylgeranyl diphosphate biosynthesis II (via MEP)
Linked pathways: 3-methylbut-3-en-1-yl diphosphate -> geranyl diphosphate biosynthesis -> Polyprenyl Biosynthesis; prenyl diphosphate -> geranyl diphosphate biosynthesis; D-glyceraldehyde 3-phosphate -> Glycolysis; pyruvate -> Glycolysis
Evidence in the reference record: experimental

Summary (from the reference record of this pathway):
General Information: The biosynthesis of isopentenyl diphosphate (IPP) occurs via two distinct routes: the mevalonate pathway I (MVA pathway) and the methylerythritol phosphate pathway I (MEP pathway, this pathway). In the former, IPP is synthesized from the condensation of three acetyl-CoA molecules; in contrast, in the MEP pathway IPP is synthesized via the condensation of pyruvate and D-glyceraldehyde 3-phosphate. For many years, the MVA pathway was considered to be the sole source of IPP in all living organisms, however, several inconsistencies led to the discovery of the MEP pathway in bacteria and plants. In plants the MVA pathway is located in the cytosol whilst the MEP pathway is found in plastids. In addition to the plastids of plants, the MEP pathway is present in many bacteria. However, it is not present in mammals.

Reaction steps:
1. H+ + pyruvate + D-glyceraldehyde 3-phosphate => 1-deoxy-D-xylulose 5-phosphate + CO2 (EC 2.2.1.7; DXS-RXN)
   enzyme: 1-deoxy-D-xylulose-5-phosphate synthase, encoded by GENE-AXX17_AT3G23060, GENE-AXX17_AT5G11100, GENE-AXX17_AT4G18200
2. 1-deoxy-D-xylulose 5-phosphate + NADPH + H+ => 2-C-methyl-D-erythritol 4-phosphate + NADP+ (EC 1.1.1.267; DXPREDISOM-RXN)
   enzyme: 1-deoxy-D-xylulose 5-phosphate reductoisomerase, encoded by GENE-AXX17_AT5G62330
3. H+ + 2-C-methyl-D-erythritol 4-phosphate + CTP => 4-(cytidine 5'-diphospho)-2-C-methyl-D-erythritol + diphosphate (EC 2.7.7.60; 2.7.7.60-RXN)
   enzyme: 2-C-methyl-D-erythritol 4-phosphate cytidylyltransferase, encoded by GENE-AXX17_AT2G01500
4. 4-(cytidine 5'-diphospho)-2-C-methyl-D-erythritol + ATP => H+ + 2-phospho-4-(cytidine 5'-diphospho)-2-C-methyl-D-erythritol + ADP (EC 2.7.1.148; 2.7.1.148-RXN)
   enzyme: 4-(cytidine 5'-diphospho)-2-C-methyl-D-erythritol kinase, encoded by GENE-AXX17_AT2G22820
5. 2-phospho-4-(cytidine 5'-diphospho)-2-C-methyl-D-erythritol => 2-C-methyl-D-erythritol-2,4-cyclodiphosphate + CMP (EC 4.6.1.12; RXN0-302)
   enzyme: 2-C-methyl-D-erythritol 2,4-cyclodiphosphate synthase, encoded by GENE-AXX17_AT1G57420
6. 2-C-methyl-D-erythritol-2,4-cyclodiphosphate + a reduced flavodoxin => (E)-4-hydroxy-3-methylbut-2-en-1-yl diphosphate + an oxidized flavodoxin + H2O + H+ (EC 1.17.7.3; RXN-15878)
   no enzyme is linked to this step in the database
7. (E)-4-hydroxy-3-methylbut-2-en-1-yl diphosphate + 2 reduced ferredoxin [iron-sulfur] cluster + 2 H+ => 3-methylbut-3-en-1-yl diphosphate + 2 oxidized ferredoxin [iron-sulfur] cluster + H2O (EC 1.17.7.4; ISPH2-RXN)
   enzyme: isopentenyl-diphosphate:NAD(P)+ oxidoreductase, encoded by GENE-AXX17_AT4G39290
8. 3-methylbut-3-en-1-yl diphosphate <=> prenyl diphosphate (EC 5.3.3.2; IPPISOM-RXN)
   enzyme: isopentenyl-diphosphate Delta-isomerase, encoded by GENE-AXX17_AT5G16030, GENE-AXX17_AT3G02050, GENE-AXX17_AT1G74510
9. (E)-4-hydroxy-3-methylbut-2-en-1-yl diphosphate + 2 reduced ferredoxin [iron-sulfur] cluster + 2 H+ => prenyl diphosphate + 2 oxidized ferredoxin [iron-sulfur] cluster + H2O (EC 1.17.7.4; RXN0-884)
   enzyme: dimethylallyl-diphosphate:NAD(P)+ oxidoreductase, encoded by GENE-AXX17_AT4G39290
   follows step 6

Genes (11): GENE-AXX17_AT3G23060, GENE-AXX17_AT5G11100, GENE-AXX17_AT4G18200, GENE-AXX17_AT5G62330, GENE-AXX17_AT2G01500, GENE-AXX17_AT2G22820, GENE-AXX17_AT1G57420, GENE-AXX17_AT4G39290, GENE-AXX17_AT5G16030, GENE-AXX17_AT3G02050, GENE-AXX17_AT1G74510
